Reactions with no subsystem in Metamycoplasma arthritidis 158L3-1
Subsystem of KBase model GCF_000020065.1, a genome-scale metabolic model of Metamycoplasma arthritidis 158L3-1. It holds 148 reactions and 145 genes.

reaction | equation | compartment | EC | gene rule | PMID
rxn13783_c0: DNA replication | => DNA replication | cytosol | - | MARTH_RS00585 and MARTH_RS02730 and MARTH_RS01185 and MARTH_RS00100 and MARTH_RS02255 and MARTH_RS02590 and MARTH_RS00050 and MARTH_RS00015 and MARTH_RS03000 and MARTH_RS00095 and MARTH_RS02440 and MARTH_RS00010 and MARTH_RS01260 and MARTH_RS01455 and MARTH_RS03155 and MARTH_RS02435 and MARTH_RS02430 and MARTH_RS01375 and MARTH_RS03330 and MARTH_RS00055 | -
bio1_biomass: GramNegativeBiomass auto biomass | 35.5403 H2O + 40.1102 ATP + 0.00309647 NAD + 0.00309647 NADP + 0.00309647 CoA + 0.00309647 FAD + 0.00309647 Pyridoxal phosphate + 0.00309647 S-Adenosyl-L-methionine + 0.219088 L-Glutamate + 0.00309647 Heme + 0.00309647 Mn2+ + 0.50987 Glycine + 0.00309647 Zn2+ + 0.427934 L-Alanine + 0.135407 GTP + 0.285438 L-Lysine + 0.200831 L-Aspartate + 0.00309647 GSH + 0.00309647 Sulfate + 0.246697 L-Arginine + 0.0841036 CTP + 0.219088 L-Glutamine + 0.179456 L-Serine + 0.00309647 TPP + 0.00309647 Cu2+ + 0.127801 L-Methionine + 0.0908319 UTP + 0.00309647 Ca2+ + 0.0472019 L-Tryptophan + 0.154519 L-Phenylalanine + 0.120677 L-Tyrosine + 0.0761465 L-Cysteine + 0.00309647 Tetrahydrofolate + 0.00309647 Cl- + 0.375389 L-Leucine + 0.0222091 dATP + 0.00309647 Putrescine + 0.0792636 L-Histidine + 0.184355 L-Proline + 0.200831 L-Asparagine + 0.00309647 Co2+ + 0.352233 L-Valine + 0.211073 L-Threonine + 0.00309647 Calomide + 0.00309647 10-Formyltetrahydrofolate + 0.00309647 K+ + 0.00309647 Riboflavin + 0.00983866 dGTP + 0.00309647 Mg + 0.00309647 Spermidine + 0.241799 L-Isoleucine + 0.00309647 5-Methyltetrahydrofolate + 0.00983866 dCTP + 0.0222091 TTP + 0.00309647 Siroheme + 0.0250106 Bactoprenyl diphosphate + 0.00309647 Fe2+ + 0.00309647 fe3 + 0.00309647 ACP + 0.00309647 2-Demethylmenaquinone 8 + 0.0250106 core oligosaccharide lipid A + 0.00309647 Menaquinone 8 + 0.010648 phosphatidylethanolamine dioctadecanoyl + 0.010648 Phosphatidylglycerol dioctadecanoyl + 0.00309647 Ubiquinone-8 + 0.0250106 Peptidoglycan polymer (n subunits) + 0.010648 Diisoheptadecanoylphosphatidylethanolamine + 0.010648 Dianteisoheptadecanoylphosphatidylethanolamine + 0.010648 Diisoheptadecanoylphosphatidylglycerol + 0.010648 Dianteisoheptadecanoylphosphatidylglycerol + 0.010648 Stearoylcardiolipin (B. subtilis) + 0.010648 Isoheptadecanoylcardiolipin (B. subtilis) + 0.010648 Anteisoheptadecanoylcardiolipin (B. subtilis) + Protein biosynthesis + DNA replication + RNA transcription => 40 ADP + 39.9969 Phosphate + 0.484614 PPi + 40 H+ + 0.00309647 Dimethylbenzimidazole + 0.00309647 Cobinamide + Biomass + 0.00309647 apo-ACP + 0.0250106 Peptidoglycan polymer (n-1 subunits) | cytosol | - | - | -
rxn10199_c0: Peptidoglycan subunit synthesis | Undecaprenyl-diphospho-N-acetylmuramoyl--N-acetylglucosamine-L-ala-D-glu-meso-2-6-diaminopimeloyl-D-ala-D-ala + Peptidoglycan polymer (n-1 subunits) => Bactoprenyl diphosphate + Peptidoglycan polymer (n subunits) | cytosol | - | - | -
rxn12637_c0: aminopeptidase | H2O + gly-asp-L <=> Glycine + L-Aspartate | cytosol | 3.4.13.18 | MARTH_RS01630 or (MARTH_RS03050 and MARTH_RS03045) or MARTH_RS01335 | -
rxn12846_c0: Gly-Phe aminopeptidase | H2O + Gly-Phe <=> Glycine + L-Phenylalanine | cytosol | 3.4.11.2 | MARTH_RS01630 or (MARTH_RS03050 and MARTH_RS03045) or MARTH_RS01335 | -
rxn12641_c0: aminopeptidase | H2O + L-alanylglycine <=> Glycine + L-Alanine | cytosol | 3.4.13.18 | MARTH_RS01630 or (MARTH_RS03050 and MARTH_RS03045) or MARTH_RS01335 | -
rxn12847_c0: Gly-Try aminopeptidase | H2O + Gly-Tyr <=> Glycine + L-Tyrosine | cytosol | 3.4.11.2 | MARTH_RS01630 or (MARTH_RS03050 and MARTH_RS03045) or MARTH_RS01335 | -
rxn12646_c0: aminopeptidase | H2O + Gly-Gln <=> Glycine + L-Glutamine | cytosol | 3.4.13.18 | MARTH_RS01630 or (MARTH_RS03050 and MARTH_RS03045) or MARTH_RS01335 | -
rxn12844_c0: Gly-Cys aminopeptidase | H2O + Gly-Cys <=> Glycine + L-Cysteine | cytosol | 3.4.11.2 | MARTH_RS01630 or (MARTH_RS03050 and MARTH_RS03045) or MARTH_RS01335 | -
rxn12634_c0: methionyl aminopeptidase | H2O + gly-glu-L <=> L-Glutamate + Glycine | cytosol | - | MARTH_RS01630 or (MARTH_RS03050 and MARTH_RS03045) or MARTH_RS01335 | -
rxn12640_c0: methionyl aminopeptidase | H2O + ala-L-glu-L <=> L-Glutamate + L-Alanine | cytosol | - | MARTH_RS01630 or (MARTH_RS03050 and MARTH_RS03045) or MARTH_RS01335 | -
rxn12881_c0: Carbamoyl-phosphate synthase arginine-specific large chain | 2 ADP + Phosphate + L-Glutamate + 3 H+ + Carbamoylphosphate => 2 H2O + 2 ATP + CO2 + L-Glutamine | cytosol | - | - | -
rxn12639_c0: aminopeptidase | H2O + Ala-Gln <=> L-Alanine + L-Glutamine | cytosol | 3.4.13.18 | MARTH_RS01630 or (MARTH_RS03050 and MARTH_RS03045) or MARTH_RS01335 | -
rxn12644_c0: methionyl aminopeptidase | H2O + ala-L-Thr-L <=> L-Alanine + L-Threonine | cytosol | - | MARTH_RS01630 or (MARTH_RS03050 and MARTH_RS03045) or MARTH_RS01335 | -
rxn12633_c0: aminopeptidase | H2O + ala-L-asp-L <=> L-Alanine + L-Aspartate | cytosol | 3.4.13.18 | MARTH_RS01630 or (MARTH_RS03050 and MARTH_RS03045) or MARTH_RS01335 | -
rxn12642_c0: aminopeptidase | H2O + Ala-His <=> L-Alanine + L-Histidine | cytosol | 3.4.13.18 | MARTH_RS01630 or (MARTH_RS03050 and MARTH_RS03045) or MARTH_RS01335 | -
rxn12636_c0: methionyl aminopeptidase | H2O + H+ + met-L-ala-L <=> L-Alanine + L-Methionine | cytosol | - | MARTH_RS01630 or (MARTH_RS03050 and MARTH_RS03045) or MARTH_RS01335 | -
rxn00281_c0: rxn00281 | Acetyl-CoA + L-Alanine => CoA + 2-Amino-4-oxopentanoate | cytosol | 2.3.1.- | - | -
rxn12635_c0: aminopeptidase | H2O + Gly-Met <=> Glycine + L-Methionine | cytosol | 3.4.13.18 | MARTH_RS01630 or (MARTH_RS03050 and MARTH_RS03045) or MARTH_RS01335 | -
rxn12845_c0: Gly-Leu aminopeptidase | H2O + Gly-Leu <=> Glycine + L-Leucine | cytosol | 3.4.11.2 | MARTH_RS01630 or (MARTH_RS03050 and MARTH_RS03045) or MARTH_RS01335 | -
rxn12645_c0: methionyl aminopeptidase | H2O + gly-asn-L <=> Glycine + L-Asparagine | cytosol | - | MARTH_RS01630 or (MARTH_RS03050 and MARTH_RS03045) or MARTH_RS01335 | -
rxn13143_c0: Threonine dehydrogenase | NADH + Acetate + Glycine + 2 H+ => H2O + NAD + L-Threonine | cytosol | - | - | -
rxn00339_c0: L-Aspartate:ammonia ligase (ADP-forming) | ATP + NH3 + L-Aspartate => ADP + Phosphate + H+ + L-Asparagine | cytosol | 6.3.1.4 | - | -
rxn10209_c0: anteisopentadecanoyl-glycerol-3-phosphate O-acyltransferase | Glycerol-3-phosphate + fa4coa => CoA + 1-anteisopentadecanoyl-sn-glycerol 3-phosphate | cytosol | 2.3.1.15 | MARTH_RS02750 and MARTH_RS03240 | -
rxn10218_c0: anteisopentadecanoyl-1-acylglycerol-3-phosphate O-acyltransferase | fa4coa + 1-anteisopentadecanoyl-sn-glycerol 3-phosphate => CoA + H+ + 1,2-dianteisopentadecanoyl-sn-glycerol 3-phosphate | cytosol | 2.3.1.51 | MARTH_RS00045 | -
rxn10224_c0: anteisopentadecanoyl-phosphatidate cytidylyltransferase | CTP + 1,2-dianteisopentadecanoyl-sn-glycerol 3-phosphate <=> PPi + H+ + CDP-1,2-dianteisopentadecanoylglycerol | cytosol | 2.7.7.41 | MARTH_RS02720 | -
rxn10263_c0: anteisopentadecanoyl-CDPdiacylglycerol:sn-glycerol-3-phosphate 3-phosphatidyltransferase | Glycerol-3-phosphate + CDP-1,2-dianteisopentadecanoylglycerol <=> CMP + Dianteisopentadecanoylphosphatidylglycerophosphate | cytosol | 2.7.8.5 | MARTH_RS01320 | -
rxn12638_c0: methionyl aminopeptidase | H2O + gly-pro-L => Glycine + L-Proline | cytosol | - | MARTH_RS01630 or (MARTH_RS03050 and MARTH_RS03045) or MARTH_RS01335 | -
rxn10213_c0: stearoyl-1-acylglycerol-3-phosphate O-acyltransferase | H+ + strcoa + 1-octadecanoyl-sn-glycerol 3-phosphate => CoA + 1,2-dioctadecanoyl-sn-glycerol 3-phosphate | cytosol | 2.3.1.51 | MARTH_RS00045 | -
rxn10208_c0: isopentadecanoyl-glycerol-3-phosphate O-acyltransferase | Glycerol-3-phosphate + fa3coa => CoA + 1-isopentadecanoyl-sn-glycerol 3-phosphate | cytosol | 2.3.1.15 | MARTH_RS02750 and MARTH_RS03240 | -
rxn10217_c0: isopentadecanoyl-1-acylglycerol-3-phosphate O-acyltransferase | fa3coa + 1-isopentadecanoyl-sn-glycerol 3-phosphate => CoA + H+ + 1,2-diisopentadecanoyl-sn-glycerol 3-phosphate | cytosol | 2.3.1.51 | MARTH_RS00045 | -
rxn10223_c0: isopentadecanoyl-phosphatidate cytidylyltransferase | CTP + 1,2-diisopentadecanoyl-sn-glycerol 3-phosphate <=> PPi + H+ + CDP-1,2-diisopentadecanoylglycerol | cytosol | 2.7.7.41 | MARTH_RS02720 | -
rxn10262_c0: isopentadecanoyl-CDPdiacylglycerol:sn-glycerol-3-phosphate 3-phosphatidyltransferase | Glycerol-3-phosphate + CDP-1,2-diisopentadecanoylglycerol <=> CMP + Diisopentadecanoylphosphatidylglycerophosphate | cytosol | 2.7.8.5 | MARTH_RS01320 | -
rxn09562_c0: guanylate kinase (GMP:dATP) | H+ + dATP + GMP <=> GDP + dADP | cytosol | - | MARTH_RS02665 | -
rxn13784_c0: RNA transcription | => RNA transcription | cytosol | - | MARTH_RS03320 and MARTH_RS02945 and MARTH_RS02745 and MARTH_RS00810 and MARTH_RS00805 and MARTH_RS00935 and MARTH_RS01605 and MARTH_RS01370 | -
rxn12643_c0: aminopeptidase | H2O + Ala-Leu => L-Alanine + L-Leucine | cytosol | 3.4.13.18 | MARTH_RS01630 or (MARTH_RS03050 and MARTH_RS03045) or MARTH_RS01335 | -
rxn13782_c0: Protein biosynthesis | => Protein biosynthesis | cytosol | - | MARTH_RS01685 and MARTH_RS00025 and MARTH_RS00255 and MARTH_RS01280 and MARTH_RS03175 and MARTH_RS01690 and MARTH_RS00735 and MARTH_RS01530 and MARTH_RS02520 and MARTH_RS03190 and MARTH_RS02625 and MARTH_RS01620 and MARTH_RS00740 and MARTH_RS01665 and MARTH_RS01660 and MARTH_RS00670 and MARTH_RS00825 and MARTH_RS01645 and MARTH_RS01695 and MARTH_RS00925 and MARTH_RS01245 and MARTH_RS02375 and MARTH_RS02585 and MARTH_RS01440 and MARTH_RS01500 and MARTH_RS00065 and MARTH_RS01295 and MARTH_RS01250 and MARTH_RS03060 and MARTH_RS01285 and MARTH_RS00640 and MARTH_RS01675 and MARTH_RS02630 and MARTH_RS00795 and MARTH_RS00940 and MARTH_RS01600 and MARTH_RS01595 and MARTH_RS00800 and MARTH_RS00665 and MARTH_RS01650 and MARTH_RS01505 and MARTH_RS02595 and MARTH_RS03215 and MARTH_RS01700 and MARTH_RS01330 and MARTH_RS00075 and MARTH_RS01680 and MARTH_RS00515 and MARTH_RS00930 and MARTH_RS01740 and MARTH_RS03170 and MARTH_RS01735 and MARTH_RS01715 and MARTH_RS01670 and MARTH_RS00505 and MARTH_RS01730 and MARTH_RS01705 and MARTH_RS01610 and MARTH_RS01615 and MARTH_RS01535 and MARTH_RS00555 and MARTH_RS00070 and MARTH_RS00090 and MARTH_RS02570 and MARTH_RS02175 and MARTH_RS01710 and MARTH_RS01655 and MARTH_RS01750 and MARTH_RS01720 and MARTH_RS03325 and MARTH_RS00760 | -
rxn10207_c0: isotetradecanoyl-glycerol-3-phosphate O-acyltransferase | Glycerol-3-phosphate + fa1coa => CoA + 1-isotetradecanoyl-sn-glycerol 3-phosphate | cytosol | 2.3.1.15 | MARTH_RS02750 and MARTH_RS03240 | -
rxn10216_c0: isotetradecanoyl-1-acylglycerol-3-phosphate O-acyltransferase | fa1coa + 1-isotetradecanoyl-sn-glycerol 3-phosphate => CoA + H+ + 1,2-diisotetradecanoyl-sn-glycerol 3-phosphate | cytosol | 2.3.1.51 | MARTH_RS00045 | -
rxn10222_c0: isotetradecanoyl-phosphatidate cytidylyltransferase | CTP + 1,2-diisotetradecanoyl-sn-glycerol 3-phosphate <=> PPi + H+ + CDP-1,2-diisotetradecanoylglycerol | cytosol | 2.7.7.41 | MARTH_RS02720 | -
rxn10261_c0: isotetradecanoyl-CDPdiacylglycerol:sn-glycerol-3-phosphate 3-phosphatidyltransferase | Glycerol-3-phosphate + CDP-1,2-diisotetradecanoylglycerol <=> CMP + Diisotetradecanoylphosphatidylglycerophosphate | cytosol | 2.7.8.5 | MARTH_RS01320 | -
rxn10203_c0: myristoyl-glycerol-3-phosphate O-acyltransferase | Glycerol-3-phosphate + Myristoyl-CoA => CoA + 1-tetradecanoyl-sn-glycerol 3-phosphate | cytosol | 2.3.1.15 | MARTH_RS02750 and MARTH_RS03240 | -
rxn10212_c0: myristoyl-1-acylglycerol-3-phosphate O-acyltransferase | H+ + Myristoyl-CoA + 1-tetradecanoyl-sn-glycerol 3-phosphate => CoA + 1,2-ditetradecanoyl-sn-glycerol 3-phosphate | cytosol | 2.3.1.51 | MARTH_RS00045 | -
rxn04132_c0: rxn04132 | H2O + 5-Hydroxyisourate => CO2 + H+ + (R)-Allantoin | cytosol | - | - | -
rxn10210_c0: isohexadecanoyl-glycerol-3-phosphate O-acyltransferase | Glycerol-3-phosphate + fa6coa => CoA + 1-isohexadecanoyl-sn-glycerol 3-phosphate | cytosol | 2.3.1.15 | MARTH_RS02750 and MARTH_RS03240 | -
rxn10219_c0: isohexadecanoyl-1-acylglycerol-3-phosphate O-acyltransferase | fa6coa + 1-isohexadecanoyl-sn-glycerol 3-phosphate => CoA + H+ + 1,2-diisohexadecanoyl-sn-glycerol 3-phosphate | cytosol | 2.3.1.51 | MARTH_RS00045 | -
rxn10225_c0: isohexadecanoyl-phosphatidate cytidylyltransferase | CTP + 1,2-diisohexadecanoyl-sn-glycerol 3-phosphate <=> PPi + H+ + CDP-1,2-diisohexadecanoylglycerol | cytosol | 2.7.7.41 | MARTH_RS02720 | -
rxn10264_c0: isohexadecanoyl-CDPdiacylglycerol:sn-glycerol-3-phosphate 3-phosphatidyltransferase | Glycerol-3-phosphate + CDP-1,2-diisohexadecanoylglycerol <=> CMP + Diisohexadecanoylphosphatidylglycerophosphate | cytosol | 2.7.8.5 | MARTH_RS01320 | -
rxn10202_c0: glycerol-3-phosphate: acyl-coa acyltransferase (16:0) | H+ + Glycerol-3-phosphate + Palmitoyl-CoA => CoA + 1-hexadecanoyl-sn-glycerol 3-phosphate | cytosol | 2.3.1.15 | MARTH_RS02750 and MARTH_RS03240 | -
rxn10211_c0: palmitoyl-1-acylglycerol-3-phosphate O-acyltransferase | Palmitoyl-CoA + 1-hexadecanoyl-sn-glycerol 3-phosphate => CoA + 1,2-dihexadecanoyl-sn-glycerol 3-phosphate | cytosol | 2.3.1.51 | MARTH_RS00045 | -
rxn00558_c0: D-glucose-6-phosphate aldose-ketose-isomerase | D-glucose-6-phosphate <=> D-fructose-6-phosphate | cytosol | 5.3.1.9 | MARTH_RS00410 | -
rxn00551_c0: diphosphate:D-fructose-6-phosphate 1-phosphotransferase | PPi + D-fructose-6-phosphate => Phosphate + H+ + D-fructose-1,6-bisphosphate | cytosol | 2.7.1.90 | - | -
rxn04133_c0: rxn04133 | H2O + 5-Hydroxyisourate => CO2 + H+ + Allantoin | cytosol | - | - | -
rxn06526_c0: protein-dithiol:NADP+ oxidoreductase | NADP + Protein dithiol <=> NADPH + H+ + Protein disulfide | cytosol | 1.8.1.8 | MARTH_RS00180 and MARTH_RS02100 and MARTH_RS01920 and MARTH_RS02095 and MARTH_RS02080 and MARTH_RS02190 and MARTH_RS02015 and MARTH_RS02295 and MARTH_RS02610 and MARTH_RS02075 and MARTH_RS02935 and MARTH_RS03085 and MARTH_RS00720 and MARTH_RS02195 and MARTH_RS02130 and MARTH_RS00280 and MARTH_RS01190 and MARTH_RS02070 and MARTH_RS01585 and MARTH_RS02185 and MARTH_RS02010 and MARTH_RS02065 and MARTH_RS02060 and MARTH_RS01955 and MARTH_RS03305 and MARTH_RS03160 and MARTH_RS02365 and MARTH_RS01390 and MARTH_RS01915 and MARTH_RS01755 and MARTH_RS01270 and MARTH_RS02120 and MARTH_RS00275 and MARTH_RS00550 and MARTH_RS02770 | -
rxn00287_c0: Succinyl-CoA hydrolase | CoA + Succinate + H+ => H2O + Succinyl-CoA | cytosol | 3.1.2.3 | - | -
rxn01369_c0: 2-Deoxyuridine,2-oxoglutarate:oxygen oxidoreductase (2'-hydroxylating) | CO2 + Succinate + Uridine => O2 + 2-Oxoglutarate + Deoxyuridine | cytosol | 1.14.11.3 | - | -
rxn04675_c0: menaquinone biosynthesis protein-related | 2-Oxoglutarate + H+ + Isochorismate => CO2 + Pyruvate + SHCHC | cytosol | 2.5.1.64, 4.1.1.71, 4.1.3.- | - | -
rxn01151_c0: 3-deoxy-D-manno-octulosonate D-arabinose-lyase (pyruvate-forming) | Pyruvate + D-Arabinose => KDO | cytosol | 4.1.2.23 | - | -
rxn09997_c0: 4-amino-5-hydroxymethyl-2-methylpyrimidine synthetase | H2O + AIR => 0.5 O2 + Phosphate + H+ + Glycolaldehyde + Toxopyrimidine | cytosol | - | - | -
rxn12224_c0: 2-octaprenyl-6-methoxyphenol hydroxylase | O2 + 2-Octaprenyl-6-methoxyphenol => H2O + 2-Octaprenyl-6-methoxy-1,4-benzoquinone | cytosol | - | - | -
rxn12060_c0: rxn12060 | 2 S-Adenosyl-homocysteine + 2 H+ + Theophylline => 2 S-Adenosyl-L-methionine + XAN | cytosol | - | - | -
rxn13085_c0: Spermidine synthase | S-Adenosyl-L-methionine + Putrescine => CO2 + 5-Methylthioadenosine + Spermidine | cytosol | - | - | -
rxn00731_c0: 2-Aminobenzoate carboxy-lyase | H+ + Anthranilate => CO2 + Aniline | cytosol | 4.1.1.24 | - | -
rxn01356_c0: 4-Aminobenzoate carboxy-lyase | CO2 + Aniline => H+ + ABEE | cytosol | 4.1.1.24 | - | -
rxn00050_c0: rxn00050 | 2 Hydantoin-propionate => O2 + 2 H+ + 2 4-Imidazolone-5-propanoate | cytosol | 1.14.13.- | - | -
rxn12008_c0: rxn12008 | Isopentenyldiphosphate + all-trans-Heptaprenyl diphosphate => PPi + H+ + Farnesylfarnesylgeraniol | cytosol | 2.5.1.- | - | -
rxn00399_c0: L-Arginine,NADPH:oxygen oxidoreductase (nitric-oxide-forming) | 2 H2O + NADP + H+ + 2 Citrulline + 2 NO => NADPH + 3 O2 + 2 L-Arginine | cytosol | 1.14.13.39 | - | -
rxn10336_c0: stearoyl-cardiolipin synthase | 2 Phosphatidylglycerol dioctadecanoyl => Glycerol + Stearoylcardiolipin (B. subtilis) | cytosol | - | - | -
rxn02268_c0: (S)-2-methylbutanoyl-CoA:oxygen 2,3-oxidoreductase | 2 H2O + 2 Tiglyl-CoA => O2 + 2 2-Methylbutyryl-CoA | cytosol | 1.3.99.2 | - | -
rxn05358_c0: 2-methylbutanoyl-CoA:[acyl-carrier-protein] transferase | 2-Methylbutyryl-CoA + ACP => CoA + H+ + 2-methylbutyryl-ACP | cytosol | 2.3.1.0 | - | -
rxn05359_c0: 4-methyl-3-oxo-hexanoyl-ACP:malonyl-[acyl-carrier-protein] C-acyltransferase (decarboxylating) | Malonyl-acyl-carrierprotein- + 2-methylbutyryl-ACP => CO2 + ACP + 4-methyl-3-oxo-hexanoyl-ACP | cytosol | 2.3.1.0 | - | -
rxn05383_c0: 3-methylbutanoyl-CoA:[acyl-carrier-protein] transferase | Isovaleryl-CoA + ACP => CoA + H+ + isovaleryl-ACP | cytosol | 2.3.1.0 | - | -
rxn05384_c0: 3-methylbutanoyl-ACP:malonyl-[acyl-carrier-protein] C-acyltransferase (decarboxylating) | Malonyl-acyl-carrierprotein- + isovaleryl-ACP => CO2 + ACP + 5-methyl-3-oxo-hexanoyl-ACP | cytosol | 2.3.1.0 | - | -
rxn05385_c0: 5-methyl-3-oxo-hexanoyl-ACP:NADP+ oxidoreductase | NADPH + H+ + 5-methyl-3-oxo-hexanoyl-ACP => NADP + 5-methyl-3-hydroxy-hexanoyl-ACP | cytosol | 1.1.1.0 | - | -
rxn05386_c0: 5-methyl-3-hydroxy-hexanoyl-ACP hydro-lyase | 5-methyl-3-hydroxy-hexanoyl-ACP => H2O + 5-methyl-trans-hex-2-enoyl-ACP | cytosol | 4.2.1.0 | - | -
rxn05439_c0: 5-methyl-trans-hex-2-enoyl-ACP:NAD+ oxidoreductase (A-specific) | NADH + H+ + 5-methyl-trans-hex-2-enoyl-ACP => NAD + 5-methyl-hexanoyl-ACP | cytosol | 1.3.1.0 | - | -
rxn05388_c0: 5-methyl-hexanoyl-ACP:malonyl-[acyl-carrier-protein] C-acyltransferase (decarboxylating) | Malonyl-acyl-carrierprotein- + 5-methyl-hexanoyl-ACP => CO2 + ACP + 7-methyl-3-oxo-octanoyl-ACP | cytosol | 2.3.1.0 | - | -
rxn05389_c0: 7-methyl-3-oxo-octanoyl-ACP:NADP+ oxidoreductase | NADPH + H+ + 7-methyl-3-oxo-octanoyl-ACP => NADP + 7-methyl-3-hydroxy-octanoyl-ACP | cytosol | 1.1.1.0 | - | -
rxn05390_c0: 7-methyl-3-hydroxy-octanoyl-ACP hydro-lyase | 7-methyl-3-hydroxy-octanoyl-ACP => H2O + 7-methyl-trans-oct-2-enoyl-ACP | cytosol | 4.2.1.0 | - | -
rxn05440_c0: 7-methyl-trans-oct-2-enoyl-ACP:NAD+ oxidoreductase (A-specific) | NADH + H+ + 7-methyl-trans-oct-2-enoyl-ACP => NAD + 7-methyl-octanoyl-ACP | cytosol | 1.3.1.0 | - | -
rxn05392_c0: 7-methyl-octanoyl-ACP:malonyl-[acyl-carrier-protein] C-acyltransferase (decarboxylating) | Malonyl-acyl-carrierprotein- + 7-methyl-octanoyl-ACP => CO2 + ACP + 9-methyl-3-oxo-decanoyl-ACP | cytosol | 2.3.1.0 | - | -
rxn05393_c0: 9-methyl-3-oxo-decanoyl-ACP:NADP+ oxidoreductase | NADPH + H+ + 9-methyl-3-oxo-decanoyl-ACP => NADP + 9-methyl-3-hydroxy-decanoyl-ACP | cytosol | 1.1.1.0 | - | -
rxn05394_c0: 9-methyl-3-hydroxy-decanoyl-ACP hydro-lyase | 9-methyl-3-hydroxy-decanoyl-ACP => H2O + 9-methyl-trans-dec-2-enoyl-ACP | cytosol | 4.2.1.0 | - | -
rxn05441_c0: 9-methyl-trans-dec-2-enoyl-ACP:NAD+ oxidoreductase (A-specific) | NADH + H+ + 9-methyl-trans-dec-2-enoyl-ACP => NAD + 9-methyl-decanoyl-ACP | cytosol | 1.3.1.0 | - | -
rxn05396_c0: 9-methyl-decanoyl-ACP:malonyl-[acyl-carrier-protein] C-acyltransferase (decarboxylating) | Malonyl-acyl-carrierprotein- + 9-methyl-decanoyl-ACP => CO2 + ACP + 11-methyl-3-oxo-dodecanoyl-ACP | cytosol | 2.3.1.0 | - | -
rxn05397_c0: 11-methyl-3-oxo-dodecanoyl-ACP:NADP+ oxidoreductase | NADPH + H+ + 11-methyl-3-oxo-dodecanoyl-ACP => NADP + 11-methyl-3-hydroxy-dodecanoyl-ACP | cytosol | 1.1.1.0 | - | -
rxn05398_c0: 11-methyl-3-hydroxy-dodecanoyl-ACP hydro-lyase | 11-methyl-3-hydroxy-dodecanoyl-ACP => H2O + 11-methyl-trans-dodec-2-enoyl-ACP | cytosol | 4.2.1.0 | - | -
rxn05442_c0: 11-methyl-trans-dodec-2-enoyl-ACP:NAD+ oxidoreductase (A-specific) | NADH + H+ + 11-methyl-trans-dodec-2-enoyl-ACP => NAD + 11-methyl-dodecanoyl-ACP | cytosol | 1.3.1.0 | - | -
rxn05400_c0: 11-methyl-dodecanoyl-ACP:malonyl-[acyl-carrier-protein] C-acyltransferase (decarboxylating) | Malonyl-acyl-carrierprotein- + 11-methyl-dodecanoyl-ACP => CO2 + ACP + 13-methyl-3-oxo-tetra-decanoyl-ACP | cytosol | 2.3.1.0 | - | -
rxn05401_c0: 13-methyl-3-oxo-tetra-decanoyl-ACP:NADP+ oxidoreductase | NADPH + H+ + 13-methyl-3-oxo-tetra-decanoyl-ACP => NADP + 13-methyl-3-hydroxy-tetra-decanoyl-ACP | cytosol | 1.1.1.0 | - | -
rxn05402_c0: 13-methyl-3-hydroxy-tetra-decanoyl-ACP hydro-lyase | 13-methyl-3-hydroxy-tetra-decanoyl-ACP => H2O + 13-methyl-trans-tetra-dec-2-enoyl-ACP | cytosol | 4.2.1.0 | - | -
rxn05443_c0: 13-methyl-trans-tetra-dec-2-enoyl-ACP:NAD+ oxidoreductase (A-specific) | NADH + H+ + 13-methyl-trans-tetra-dec-2-enoyl-ACP => NAD + 13-methyl-tetra-decanoyl-ACP | cytosol | 1.3.1.0 | - | -
rxn05404_c0: 13-methyl-tetra-decanoyl-ACP:malonyl-[acyl-carrier-protein] C-acyltransferase (decarboxylating) | Malonyl-acyl-carrierprotein- + 13-methyl-tetra-decanoyl-ACP => CO2 + ACP + 15-methyl-3-oxo-hexa-decanoyl-ACP | cytosol | 2.3.1.0 | - | -
rxn05405_c0: 15-methyl-3-oxo-hexa-decanoyl-ACP:NADP+ oxidoreductase | NADPH + H+ + 15-methyl-3-oxo-hexa-decanoyl-ACP => NADP + 15-methyl-3-hydroxy-hexa-decanoyl-ACP | cytosol | 1.1.1.0 | - | -
rxn05406_c0: 15-methyl-3-hydroxy-hexa-decanoyl-ACP hydro-lyase | 15-methyl-3-hydroxy-hexa-decanoyl-ACP => H2O + 15-methyl-trans-hexa-dec-2-enoyl-ACP | cytosol | 4.2.1.0 | - | -
rxn05444_c0: 15-methyl-trans-hexa-dec-2-enoyl-ACP:NAD+ oxidoreductase (A-specific) | NADH + H+ + 15-methyl-trans-hexa-dec-2-enoyl-ACP => NAD + 15-methyl-hexa-decanoyl-ACP | cytosol | 1.3.1.0 | - | -
rxn05454_c0: 15-methyl-hexa-decanoyl-ACP:[acyl-carrier-protein] transferase | CoA + 2 H+ + 15-methyl-hexa-decanoyl-ACP => fa11coa + ACP | cytosol | 2.3.1.0 | - | -
rxn10205_c0: isoheptadecanoyl-glycerol-3-phosphate O-acyltransferase | Glycerol-3-phosphate + fa11coa => CoA + 1-isoheptadecanoyl-sn-glycerol 3-phosphate | cytosol | 2.3.1.15 | MARTH_RS02750 and MARTH_RS03240 | -
rxn10214_c0: isoheptadecanoyl-1-acylglycerol-3-phosphate O-acyltransferase | fa11coa + 1-isoheptadecanoyl-sn-glycerol 3-phosphate => CoA + H+ + 1,2-diisoheptadecanoyl-sn-glycerol 3-phosphate | cytosol | 2.3.1.51 | MARTH_RS00045 | -
rxn10220_c0: isoheptadecanoyl-phosphatidate cytidylyltransferase | CTP + 1,2-diisoheptadecanoyl-sn-glycerol 3-phosphate <=> PPi + H+ + CDP-1,2-diisoheptadecanoylglycerol | cytosol | 2.7.7.41 | MARTH_RS02720 | -
rxn10259_c0: isoheptadecanoyl-CDPdiacylglycerol:sn-glycerol-3-phosphate 3-phosphatidyltransferase | Glycerol-3-phosphate + CDP-1,2-diisoheptadecanoylglycerol <=> CMP + Diisoheptadecanoylphosphatidylglycerophosphate | cytosol | 2.7.8.5 | MARTH_RS01320 | -
rxn10265_c0: isoheptadecanoyl-Phosphatidylglycerophosphate phosphohydrolase | H2O + Diisoheptadecanoylphosphatidylglycerophosphate => Phosphate + H+ + Diisoheptadecanoylphosphatidylglycerol | cytosol | 3.1.3.27 | - | -
rxn10337_c0: isoheptadecanoyl-cardiolipin synthase | 2 Diisoheptadecanoylphosphatidylglycerol => Glycerol + Isoheptadecanoylcardiolipin (B. subtilis) | cytosol | - | - | -
rxn10226_c0: isoheptadecanoyl-CDPdiacylglycerol-serine O-phosphatidyltransferase | L-Serine + CDP-1,2-diisoheptadecanoylglycerol => CMP + 2 H+ + Diisoheptadecanoylphosphatidylserine | cytosol | 2.7.8.8 | - | -
rxn10232_c0: isoheptadecanoyl-phosphatidylserine decarboxylase | 2 H+ + Diisoheptadecanoylphosphatidylserine => CO2 + Diisoheptadecanoylphosphatidylethanolamine | cytosol | 4.1.1.65 | - | -
rxn05360_c0: 4-methyl-3-oxo-hexanoyl-ACP:NADP+ oxidoreductase | NADPH + H+ + 4-methyl-3-oxo-hexanoyl-ACP => NADP + 4-methyl-3-hydroxy-hexanoyl-ACP | cytosol | 1.1.1.0 | - | -
rxn05361_c0: 4-methyl-3-hydroxy-hexanoyl-ACP hydro-lyase | 4-methyl-3-hydroxy-hexanoyl-ACP => H2O + 4-methyl-trans-hex-2-enoyl-ACP | cytosol | 4.2.1.0 | - | -
rxn05433_c0: 4-methyl-trans-hex-2-enoyl-ACP:NAD+ oxidoreductase (A-specific) | NADH + H+ + 4-methyl-trans-hex-2-enoyl-ACP => NAD + 4-methyl-hexanoyl-ACP | cytosol | 1.3.1.0 | - | -
rxn05363_c0: 4-methyl-hexanoyl-ACP:malonyl-[acyl-carrier-protein] C-acyltransferase (decarboxylating) | Malonyl-acyl-carrierprotein- + 4-methyl-hexanoyl-ACP => CO2 + ACP + 6-methyl-3-oxo-octanoyl-ACP | cytosol | 2.3.1.0 | - | -
rxn05364_c0: 6-methyl-3-oxo-octanoyl-ACP:NADP+ oxidoreductase | NADPH + H+ + 6-methyl-3-oxo-octanoyl-ACP => NADP + 6-methyl-3-hydroxy-octanoyl-ACP | cytosol | 1.1.1.0 | - | -
rxn05365_c0: 6-methyl-3-hydroxy-octanoyl-ACP hydro-lyase | 6-methyl-3-hydroxy-octanoyl-ACP => H2O + 6-methyl-trans-oct-2-enoyl-ACP | cytosol | 4.2.1.0 | - | -
rxn05434_c0: 6-methyl-trans-oct-2-enoyl-ACP:NAD+ oxidoreductase (A-specific) | NADH + H+ + 6-methyl-trans-oct-2-enoyl-ACP => NAD + 6-methyl-octanoyl-ACP | cytosol | 1.3.1.0 | - | -
rxn05367_c0: 6-methyl-octanoyl-ACP:malonyl-[acyl-carrier-protein] C-acyltransferase (decarboxylating) | Malonyl-acyl-carrierprotein- + 6-methyl-octanoyl-ACP => CO2 + ACP + 8-methyl-3-oxo-decanoyl-ACP | cytosol | 2.3.1.0 | - | -
rxn05368_c0: 8-methyl-3-oxo-decanoyl-ACP:NADP+ oxidoreductase | NADPH + H+ + 8-methyl-3-oxo-decanoyl-ACP => NADP + 8-methyl-3-hydroxy-decanoyl-ACP | cytosol | 1.1.1.0 | - | -
rxn05369_c0: 8-methyl-3-hydroxy-decanoyl-ACP hydro-lyase | 8-methyl-3-hydroxy-decanoyl-ACP => H2O + 8-methyl-trans-dec-2-enoyl-ACP | cytosol | 4.2.1.0 | - | -
rxn05435_c0: 8-methyl-trans-dec-2-enoyl-ACP:NAD+ oxidoreductase (A-specific) | NADH + H+ + 8-methyl-trans-dec-2-enoyl-ACP => NAD + 8-methyl-decanoyl-ACP | cytosol | 1.3.1.0 | - | -
rxn05371_c0: 8-methyl-decanoyl-ACP:malonyl-[acyl-carrier-protein] C-acyltransferase (decarboxylating) | Malonyl-acyl-carrierprotein- + 8-methyl-decanoyl-ACP => CO2 + ACP + 10-methyl-3-oxo-dodecanoyl-ACP | cytosol | 2.3.1.0 | - | -
rxn05372_c0: 10-methyl-3-oxo-dodecanoyl-ACP:NADP+ oxidoreductase | NADPH + H+ + 10-methyl-3-oxo-dodecanoyl-ACP => NADP + 10-methyl-3-hydroxy-dodecanoyl-ACP | cytosol | 1.1.1.0 | - | -
rxn05373_c0: 10-methyl-3-hydroxy-dodecanoyl-ACP hydro-lyase | 10-methyl-3-hydroxy-dodecanoyl-ACP => H2O + 10-methyl-trans-dodec-2-enoyl-ACP | cytosol | 4.2.1.0 | - | -
rxn05436_c0: 10-methyl-trans-dodec-2-enoyl-ACP:NAD+ oxidoreductase (A-specific) | NADH + H+ + 10-methyl-trans-dodec-2-enoyl-ACP => NAD + 10-methyl-dodecanoyl-ACP | cytosol | 1.3.1.0 | - | -
rxn05375_c0: 10-methyl-dodecanoyl-ACP:malonyl-[acyl-carrier-protein] C-acyltransferase (decarboxylating) | Malonyl-acyl-carrierprotein- + 10-methyl-dodecanoyl-ACP => CO2 + ACP + 12-methyl-3-oxo-tetra-decanoyl-ACP | cytosol | 2.3.1.0 | - | -
rxn05376_c0: 12-methyl-3-oxo-tetra-decanoyl-ACP:NADP+ oxidoreductase | NADPH + H+ + 12-methyl-3-oxo-tetra-decanoyl-ACP => NADP + 12-methyl-3-hydroxy-tetra-decanoyl-ACP | cytosol | 1.1.1.0 | - | -
rxn05377_c0: 12-methyl-3-hydroxy-tetra-decanoyl-ACP hydro-lyase | 12-methyl-3-hydroxy-tetra-decanoyl-ACP => H2O + 12-methyl-trans-tetra-dec-2-enoyl-ACP | cytosol | 4.2.1.0 | - | -
rxn05437_c0: 12-methyl-trans-tetra-dec-2-enoyl-ACP:NAD+ oxidoreductase (A-specific) | NADH + H+ + 12-methyl-trans-tetra-dec-2-enoyl-ACP => NAD + 12-methyl-tetra-decanoyl-ACP | cytosol | 1.3.1.0 | - | -
rxn05379_c0: 12-methyl-tetra-decanoyl-ACP:malonyl-[acyl-carrier-protein] C-acyltransferase (decarboxylating) | Malonyl-acyl-carrierprotein- + 12-methyl-tetra-decanoyl-ACP => CO2 + ACP + 14-methyl-3-oxo-hexa-decanoyl-ACP | cytosol | 2.3.1.0 | - | -
rxn05380_c0: 14-methyl-3-oxo-hexa-decanoyl-ACP:NADP+ oxidoreductase | NADPH + H+ + 14-methyl-3-oxo-hexa-decanoyl-ACP => NADP + 14-methyl-3-hydroxy-hexa-decanoyl-ACP | cytosol | 1.1.1.0 | - | -
rxn05381_c0: 14-methyl-3-hydroxy-hexa-decanoyl-ACP hydro-lyase | 14-methyl-3-hydroxy-hexa-decanoyl-ACP => H2O + 14-methyl-trans-hexa-dec-2-enoyl-ACP | cytosol | 4.2.1.0 | - | -
rxn05438_c0: 14-methyl-trans-hexa-dec-2-enoyl-ACP:NAD+ oxidoreductase (A-specific) | NADH + H+ + 14-methyl-trans-hexa-dec-2-enoyl-ACP => NAD + 14-methyl-hexa-decanoyl-ACP | cytosol | 1.3.1.0 | - | -
rxn05452_c0: 14-methyl-hexa-decanoyl-ACP:[acyl-carrier-protein] transferase | CoA + 2 H+ + 14-methyl-hexa-decanoyl-ACP => fa12coa + ACP | cytosol | 2.3.1.0 | - | -
rxn10215_c0: anteisoheptadecanoyl-1-acylglycerol-3-phosphate O-acyltransferase | fa12coa + 1-anteisoheptadecanoyl-sn-glycerol 3-phosphate => CoA + H+ + 1,2-dianteisoheptadecanoyl-sn-glycerol 3-phosphate | cytosol | 2.3.1.51 | MARTH_RS00045 | -
rxn10221_c0: anteisoheptadecanoyl-phosphatidate cytidylyltransferase | CTP + 1,2-dianteisoheptadecanoyl-sn-glycerol 3-phosphate <=> PPi + H+ + CDP-1,2-dianteisoheptadecanoylglycerol | cytosol | 2.7.7.41 | MARTH_RS02720 | -
rxn10260_c0: anteisoheptadecanoyl-CDPdiacylglycerol:sn-glycerol-3-phosphate 3-phosphatidyltransferase | Glycerol-3-phosphate + CDP-1,2-dianteisoheptadecanoylglycerol <=> CMP + Dianteisoheptadecanoylphosphatidylglycerophosphate | cytosol | 2.7.8.5 | MARTH_RS01320 | -
rxn10266_c0: anteisoheptadecanoyl-Phosphatidylglycerophosphate phosphohydrolase | H2O + Dianteisoheptadecanoylphosphatidylglycerophosphate => Phosphate + H+ + Dianteisoheptadecanoylphosphatidylglycerol | cytosol | 3.1.3.27 | - | -
rxn10338_c0: anteisoheptadecanoyl-cardiolipin synthase | 2 Dianteisoheptadecanoylphosphatidylglycerol => Glycerol + Anteisoheptadecanoylcardiolipin (B. subtilis) | cytosol | - | - | -
rxn10227_c0: anteisoheptadecanoyl-CDPdiacylglycerol-serine O-phosphatidyltransferase | L-Serine + CDP-1,2-dianteisoheptadecanoylglycerol => CMP + 2 H+ + Dianteisoheptadecanoylphosphatidylserine | cytosol | 2.7.8.8 | - | -
rxn10233_c0: anteisoheptadecanoyl-phosphatidylserine decarboxylase | 2 H+ + Dianteisoheptadecanoylphosphatidylserine => CO2 + Dianteisoheptadecanoylphosphatidylethanolamine | cytosol | 4.1.1.65 | - | -
rxn10206_c0: anteisoheptadecanoyl-glycerol-3-phosphate O-acyltransferase | Glycerol-3-phosphate + fa12coa => CoA + 1-anteisoheptadecanoyl-sn-glycerol 3-phosphate | cytosol | 2.3.1.15 | MARTH_RS02750 and MARTH_RS03240 | -
rxn11937_c0: Nitrogen:(NAD) oxidoreductase (N2O-forming) | H2O + NAD + N2 => NADH + H+ + Nitrous oxide | cytosol | 1.7.99.6 | - | -
rxn12225_c0: 2-octaprenylphenol hydroxylase | O2 + 2 2-Octaprenylphenol => 2 2-Octaprenyl-6-hydroxyphenol | cytosol | - | - | -
rxn12220_c0: coproporphyrinogen oxidase | 2 O2 + 2 H+ + CoproporphyrinogenIII => 2 CO2 + 2 H2O2 + ProtoporphyrinogenIX | cytosol | - | - | -
rxn12239_c0: 4-hydroxy-benzyl-alcohol dehydrogenase | NAD + 4-Hydroxy-benzylalcohol => NADH + H+ + p-Hydroxybenzaldehyde | cytosol | - | - | -
rxn13140_c0: Nucleoside triphosphatase | 3 Phosphate + 3 H+ + Deoxyguanosine => 3 H2O + dGTP | cytosol | - | - | -
rxn00265_c0: citrate oxaloacetate-lyase (forming acetate from the pro-S carboxymethyl group of citrate) | Acetate + Oxaloacetate => Citrate | cytosol | 4.1.3.6 | - | -
rxn00973_c0: citrate hydroxymutase | Citrate => Isocitrate | cytosol | 4.2.1.3 | - | -
rxn01748_c0: Allantoin amidohydrolase | Allantoate => H2O + Allantoin | cytosol | 3.5.2.5 | - | -
rxn13139_c0: Nucleoside triphosphatase | 3 Phosphate + 3 H+ + Guanosine => 3 H2O + GTP | cytosol | - | - | -
rxn11676_c0: acetyl-phosphate ammonia:thioredoxin disulfide oxidoreductase(glycine-forming) | H2O + NH3 + Acetylphosphate + trdox => Phosphate + Glycine + H+ + trdrd | cytosol | 1.21.4.2 | - | -
rxn13846_c0: (3R)-3-Hydroxypalmitoyl-[acyl-carrier-protein] hydro-lyase | H2O + Tetradecenoyl-ACP => HMA | cytosol | - | - | -

Genes: MARTH_RS00585, MARTH_RS02730, MARTH_RS01185, MARTH_RS00100, MARTH_RS02255, MARTH_RS02590, MARTH_RS00050, MARTH_RS00015, MARTH_RS03000, MARTH_RS00095, MARTH_RS02440, MARTH_RS00010, MARTH_RS01260, MARTH_RS01455, MARTH_RS03155, MARTH_RS02435, MARTH_RS02430, MARTH_RS01375, MARTH_RS03330, MARTH_RS00055, MARTH_RS01630, MARTH_RS03050, MARTH_RS03045, MARTH_RS01335, MARTH_RS01320, MARTH_RS02750, MARTH_RS03240, MARTH_RS02720, MARTH_RS00045, MARTH_RS02665, MARTH_RS03320, MARTH_RS02945, MARTH_RS02745, MARTH_RS00810, MARTH_RS00805, MARTH_RS00935, MARTH_RS01605, MARTH_RS01370, MARTH_RS01685, MARTH_RS00025, MARTH_RS00255, MARTH_RS01280, MARTH_RS03175, MARTH_RS01690, MARTH_RS00735, MARTH_RS01530, MARTH_RS02520, MARTH_RS03190, MARTH_RS02625, MARTH_RS01620, MARTH_RS00740, MARTH_RS01665, MARTH_RS01660, MARTH_RS00670, MARTH_RS00825, MARTH_RS01645, MARTH_RS01695, MARTH_RS00925, MARTH_RS01245, MARTH_RS02375, MARTH_RS02585, MARTH_RS01440, MARTH_RS01500, MARTH_RS00065, MARTH_RS01295, MARTH_RS01250, MARTH_RS03060, MARTH_RS01285, MARTH_RS00640, MARTH_RS01675, MARTH_RS02630, MARTH_RS00795, MARTH_RS00940, MARTH_RS01600, MARTH_RS01595, MARTH_RS00800, MARTH_RS00665, MARTH_RS01650, MARTH_RS01505, MARTH_RS02595, MARTH_RS03215, MARTH_RS01700, MARTH_RS01330, MARTH_RS00075, MARTH_RS01680, MARTH_RS00515, MARTH_RS00930, MARTH_RS01740, MARTH_RS03170, MARTH_RS01735, MARTH_RS01715, MARTH_RS01670, MARTH_RS00505, MARTH_RS01730, MARTH_RS01705, MARTH_RS01610, MARTH_RS01615, MARTH_RS01535, MARTH_RS00555, MARTH_RS00070, MARTH_RS00090, MARTH_RS02570, MARTH_RS02175, MARTH_RS01710, MARTH_RS01655, MARTH_RS01750, MARTH_RS01720, MARTH_RS03325, MARTH_RS00760, MARTH_RS00410, MARTH_RS00180, MARTH_RS02100, MARTH_RS01920, MARTH_RS02095, MARTH_RS02080, MARTH_RS02190, MARTH_RS02015, MARTH_RS02295, MARTH_RS02610, MARTH_RS02075, MARTH_RS02935, MARTH_RS03085, MARTH_RS00720, MARTH_RS02195, MARTH_RS02130, MARTH_RS00280, MARTH_RS01190, MARTH_RS02070, MARTH_RS01585, MARTH_RS02185, MARTH_RS02010, MARTH_RS02065, MARTH_RS02060, MARTH_RS01955, MARTH_RS03305, MARTH_RS03160, MARTH_RS02365, MARTH_RS01390, MARTH_RS01915, MARTH_RS01755, MARTH_RS01270, MARTH_RS02120, MARTH_RS00275, MARTH_RS00550, MARTH_RS02770